One subsystem of Photobacterium_phosphoreum_MAG_02_testmultiplegenomes (TheMEMOLab/SalmonMicrobialGenomeAtlas_SMGA), a genome-scale metabolic model of Photobacterium phosphoreum: 21 reactions and 26 genes.

reaction | equation | compartment | EC | gene rule | PMID
L-aspartate oxidase | L-aspartate + H2O + O2 → Hydrogen peroxide + Ammonium + Oxaloacetate | cytosol | 1.4.3.16, 1.4.3.2 | Photobacterium_phosphoreum_MAG_02__testmultiplegenomes.RAST.CDS.1205 | -
L-aspartate oxidase | L-aspartate + Fumarate → H+ + Iminoaspartate + Succinate | cytosol | 1.5.99 | - | -
quinolinate synthase | Dihydroxyacetone phosphate + Iminoaspartate → 2 H2O + phosphate + quinolinate(2-) | cytosol | 2.5.1.72 | Photobacterium_phosphoreum_MAG_02__testmultiplegenomes.RAST.CDS.3793 | -
Nicotinate-Nucleotide Diphosphorylase (Carboxylating) | 2 H+ + 5-Phospho-alpha-D-ribose 1-diphosphate + quinolinate(2-) → CO2 + Nicotinate D-ribonucleotide + Diphosphate | cytosol | 2.4.2.19 | Photobacterium_phosphoreum_MAG_02__testmultiplegenomes.RAST.CDS.3878 | -
Nicotinate-Nucleotide Adenylyltransferase | ATP + H+ + Nicotinate D-ribonucleotide → Deamino-NAD+ + Diphosphate | cytosol | 2.7.7.1, 2.7.7.18 | Photobacterium_phosphoreum_MAG_02__testmultiplegenomes.RAST.CDS.1435 | -
NAD synthase (nh3) | ATP + Deamino-NAD+ + Ammonium → AMP + H+ + NAD+ + Diphosphate | cytosol | 6.3.1.5, 6.3.5.1 | Photobacterium_phosphoreum_MAG_02__testmultiplegenomes.RAST.CDS.1436 | -
Nicotinate-nucleotide dimethylbenzimidazole phosphoribosyltransferase | 5,6-Dimethylbenzimidazole + Nicotinate D-ribonucleotide → N1-(5-Phospho-alpha-D-ribosyl)-5,6-dimethylbenzimidazole + H+ + Nicotinate | cytosol | 2.4.2.21 | - | -
nicotinic acid mononucleotide pyrophosphorylase | ATP + H2O + Nicotinate + 5-Phospho-alpha-D-ribose 1-diphosphate → ADP + Nicotinate D-ribonucleotide + phosphate + Diphosphate | cytosol | 6.3.4.21 | Photobacterium_phosphoreum_MAG_02__testmultiplegenomes.RAST.CDS.4253 | -
Nicotinate D-Ribonucleotide Phosphohydrolase | H2O + Nicotinate D-ribonucleotide → Nicotinate D-ribonucleoside + phosphate | cytosol | 3.1.3.-, 3.1.3.5 | Photobacterium_phosphoreum_MAG_02__testmultiplegenomes.RAST.CDS.1227 or (Photobacterium_phosphoreum_MAG_02__testmultiplegenomes.RAST.CDS.32 or Photobacterium_phosphoreum_MAG_02__testmultiplegenomes.RAST.CDS.864 or Photobacterium_phosphoreum_MAG_02__testmultiplegenomes.RAST.CDS.2364 or Photobacterium_phosphoreum_MAG_02__testmultiplegenomes.RAST.CDS.4567 or Photobacterium_phosphoreum_MAG_02__testmultiplegenomes.RAST.CDS.4661) or (Photobacterium_phosphoreum_MAG_02__testmultiplegenomes.RAST.CDS.1227 or Photobacterium_phosphoreum_MAG_02__testmultiplegenomes.RAST.CDS.624 or Photobacterium_phosphoreum_MAG_02__testmultiplegenomes.RAST.CDS.2198) | -
nucleotide phosphatase | H+ + Nicotinate + alpha-D-Ribose 1-phosphate ⇌ Nicotinate D-ribonucleoside + phosphate | cytosol | 2.4.2.1 | Photobacterium_phosphoreum_MAG_02__testmultiplegenomes.RAST.CDS.4279 or Photobacterium_phosphoreum_MAG_02__testmultiplegenomes.RAST.CDS.958 or Photobacterium_phosphoreum_MAG_02__testmultiplegenomes.RAST.CDS.2001 | -
Nicotinamide-D-Ribonucleotide Amidohydrolase | H2O + NMN ⇌ Ammonium + Nicotinate D-ribonucleotide | cytosol | - | Photobacterium_phosphoreum_MAG_02__testmultiplegenomes.RAST.CDS.1232 | -
NAPRTase | H+ + Nicotinate + 5-Phospho-alpha-D-ribose 1-diphosphate → Nicotinate D-ribonucleotide + Diphosphate | cytosol | 2.4.2.11 | Photobacterium_phosphoreum_MAG_02__testmultiplegenomes.RAST.CDS.4253 | -
L-aspartate oxidase | L-aspartate + O2 → Hydrogen peroxide + H+ + Iminoaspartate | cytosol | 1.4.3.16 | Photobacterium_phosphoreum_MAG_02__testmultiplegenomes.RAST.CDS.1205 | -
NAD diphosphatase | H2O + NAD+ → AMP + 2 H+ + NMN | cytosol | 3.6.1.22, 3.6.1.9 | Photobacterium_phosphoreum_MAG_02__testmultiplegenomes.RAST.CDS.1315 | -
nicotinamide-nucleotide adenylyltransferase | ATP + H+ + NMN → NAD+ + Diphosphate | cytosol | 2.7.7.1, 2.7.7.18 | Photobacterium_phosphoreum_MAG_02__testmultiplegenomes.RAST.CDS.1435 | -
NAD Kinase | ATP + NAD+ → ADP + H+ + NADP+ | cytosol | 2.7.1.23 | Photobacterium_phosphoreum_MAG_02__testmultiplegenomes.RAST.CDS.1256 | -
NAD kinase (dTTP) | dTTP + NAD+ → dTDP + H+ + NADP+ | cytosol | 2.7.1.23 | Photobacterium_phosphoreum_MAG_02__testmultiplegenomes.RAST.CDS.1256 | -
Purine-Nucleoside Phosphorylase | phosphate + N-Ribosylnicotinamide ⇌ H+ + Nicotinamide + alpha-D-Ribose 1-phosphate | cytosol | 2.4.2, 2.4.2.1 | (Photobacterium_phosphoreum_MAG_02__testmultiplegenomes.RAST.CDS.2001 or Photobacterium_phosphoreum_MAG_02__testmultiplegenomes.RAST.CDS.958 or Photobacterium_phosphoreum_MAG_02__testmultiplegenomes.RAST.CDS.4279) or Photobacterium_phosphoreum_MAG_02__testmultiplegenomes.RAST.CDS.4475 | -
nicotinamidase | H2O + Nicotinamide → Nicotinate + Ammonium | cytosol | 3.5.1.19 | Photobacterium_phosphoreum_MAG_02__testmultiplegenomes.RAST.CDS.274 or Photobacterium_phosphoreum_MAG_02__testmultiplegenomes.RAST.CDS.124 | -
NAD(P) transhydrogenase (B-specific) | NAD+ + NADPH ⇌ NADH + NADP+ | cytosol | - | Photobacterium_phosphoreum_MAG_02__testmultiplegenomes.RAST.CDS.376 or Photobacterium_phosphoreum_MAG_02__testmultiplegenomes.RAST.CDS.2824 or Photobacterium_phosphoreum_MAG_02__testmultiplegenomes.RAST.CDS.376 or Photobacterium_phosphoreum_MAG_02__testmultiplegenomes.RAST.CDS.375 | -
NAD(P) transhydrogenase | 2 H+ [extracellular space] + NADH [cytosol] + NADP+ [cytosol] → 2 H+ [cytosol] + NAD+ [cytosol] + NADPH [cytosol] | several | 1.6.1.1 | Photobacterium_phosphoreum_MAG_02__testmultiplegenomes.RAST.CDS.376 or Photobacterium_phosphoreum_MAG_02__testmultiplegenomes.RAST.CDS.375 or Photobacterium_phosphoreum_MAG_02__testmultiplegenomes.RAST.CDS.376 or Photobacterium_phosphoreum_MAG_02__testmultiplegenomes.RAST.CDS.2824 | -

Subsystem: NAD metabolism